Organism: Canis lupus familiaris

Ligands in cell-cell communication lists:
- IL11: listed by ConnectomeDB2025; inferred from the human pair; PMID 10504396, 7670098, 10948192, 34108253, 7957045

Receptor: IL11RA